A KEGG organism pathway
Organism: Bifidobacterium coryneforme (Prokaryotes > Bacteria > Actinomycetota > Bifidobacterium)
Derived from the reference map by orthology, which does not show that the pathway is active here.

[Reaction sequence 1]
Step 1: Acetyl-CoA <=> Acetyl phosphate. Acetyl-CoA + Orthophosphate <=> CoA + Acetyl phosphate (R00230, EC 2.3.1.8). Catalysed by phosphate acetyltransferase: BCOR_0781.
Step 2: Acetyl phosphate <=> Acetate. ATP + Acetate <=> ADP + Acetyl phosphate (R00315, EC 2.7.2.1). Catalysed by acetate kinase: BCOR_0782.

[Further reactions]
  Enzyme N6-(dihydrolipoyl)lysine <=> Enzyme N6-(lipoyl)lysine. Enzyme N6-(dihydrolipoyl)lysine + NAD+ <=> Enzyme N6-(lipoyl)lysine + NADH + H+ (R07618, EC 1.8.1.4). Catalysed by dihydrolipoyl dehydrogenase: BCOR_0901.
  Phosphoenolpyruvate => Oxaloacetate. Orthophosphate + Oxaloacetate <=> H2O + Phosphoenolpyruvate + CO2 (R00345, EC 4.1.1.31). Catalysed by phosphoenolpyruvate carboxylase: BCOR_0083.
  Phosphoenolpyruvate => Pyruvate. ATP + Pyruvate <=> ADP + Phosphoenolpyruvate (R00200, EC 2.7.1.40). Catalysed by pyruvate kinase: BCOR_0790.
  Acetyl-CoA + Formate <=> Pyruvate. Acetyl-CoA + Formate <=> CoA + Pyruvate (R00212, EC 2.3.1.54). Catalysed by formate C-acetyltransferase: BCOR_0575.
  Acetyl-CoA => alpha-Isopropylmalate. alpha-Isopropylmalate + CoA <=> Acetyl-CoA + 3-Methyl-2-oxobutanoic acid + H2O (R01213, EC 2.3.3.13). Catalysed by 2-isopropylmalate synthase: BCOR_1319.
  Phosphoenolpyruvate => Pyruvate. Nucleoside triphosphate + Pyruvate <=> NDP + Phosphoenolpyruvate (R02320, EC 2.7.1.40). Catalysed by pyruvate kinase: BCOR_0790.
  (S)-Lactate <=> Pyruvate. (S)-Lactate + NAD+ <=> Pyruvate + NADH + H+ (R00703, EC 1.1.1.27). Catalysed by L-lactate dehydrogenase: BCOR_0447.
  Acetaldehyde <=> Acetyl-CoA. Acetaldehyde + CoA + NAD+ <=> Acetyl-CoA + NADH + H+ (R00228, EC 1.2.1.10). Catalysed by acetaldehyde dehydrogenase / alcohol dehydrogenase: BCOR_1176.
  Ethanol <=> Acetaldehyde. Ethanol + NAD+ <=> Acetaldehyde + NADH + H+ (R00754, EC 1.1.1.1). Catalysed by S-(hydroxymethyl)glutathione dehydrogenase / alcohol dehydrogenase: BCOR_0370; acetaldehyde dehydrogenase / alcohol dehydrogenase: BCOR_1176.
  (R)-S-Lactoylglutathione <=> Methylglyoxal. (R)-S-Lactoylglutathione <=> Glutathione + Methylglyoxal (R02530, EC 4.4.1.5). Catalysed by lactoylglutathione lyase: BCOR_1381.

This pathway is Pyruvate metabolism - Bifidobacterium coryneforme.
KEGG pathway bcor00620
Class: Metabolism > Carbohydrate metabolism

[Modules complete in this genome]
  Phosphate acetyltransferase-acetate kinase pathway, acetyl-CoA => acetate (M00579)
